Type II secretion/Type IV pili in Cryobacterium arcticum PAMC 27867

Genome GCF_001679725.1 (Actinomycetota); 8 of 27 orthologous groups present.

- GspE, Type II secretion system/type IV pilus assembly ATPase GspE/PulE/PilB (COG2804): PA27867_RS15205 (WP_066597740.1, 556 aa)
- GspF, Type II secretion system/type IV pilus membrane platform protein GspF/PulF/PilC (COG1459): PA27867_RS15195 (WP_157109254.1, 409 aa)
- GspL, Type II secretion system/type IV pilus alignment protein GspL/PulL/PilM (COG4972): PA27867_RS15165 (WP_066597730.1, 349 aa)
- GspO, Type II secretion system/type IV prepilin peptidase GspO/PulO/PilD (COG1989): PA27867_RS15170 (WP_236900728.1, 278 aa)
- GspO, Type II secretion system/type IV prepilin peptidase GspO/PulO/PilD (COG2165): PA27867_RS15185 (WP_236900924.1, 449 aa)
- PilO, Type II secretion system/type IV pilus alignment protein PilO (COG3167): PA27867_RS15155 (WP_157109253.1, 242 aa)
- PilF, Type IV pilus assembly pilotin PilF, contains TPR repeats (COG3063): PA27867_RS18480 (WP_066598516.1, 1134 aa)
- PilT, Type IV pilus retraction ATPase PilT/PilU (COG2805): PA27867_RS20780 (WP_084021217.1, 569 aa)
Not found in this genome: EpsS (COG6003), FimT (COG4970), GspC (COG3031), GspD (COG1450), GspM (COG3166), GspN (COG6001), GspS (COG6002), ComE (COG4796), PulJ (COG4795), FimV (COG3170), PilA (COG4969), PilE (COG4968), PilJ (COG6004), PilV (COG4967), PilW (COG4966), PilX (COG4726), PilY1 (COG3419), PilX2 (COG6006), PilY2 (COG6005)
